Organism: Salvia miltiorrhiza. Proteins placed by automatic annotation (unreviewed entries).

Other members. Genes: A0A7R6D7N4

Pathway: protein ubiquitination (protein modification) in Salvia miltiorrhiza.
